A KEGG organism pathway
Organism: Corynebacterium geronticis (Prokaryotes > Bacteria > Actinomycetota > Corynebacterium)
Genes are placed on KEGG's reference pathway by orthology. The organism may not use every step.

## Reaction sequence 1
1) 5-Phospho-alpha-D-ribose 1-diphosphate + L-Glutamine => 5-Phosphoribosylamine. 5-Phosphoribosylamine + Diphosphate + L-Glutamate <=> L-Glutamine + 5-Phospho-alpha-D-ribose 1-diphosphate + H2O (R01072, EC 2.4.2.14). Catalysed by amidophosphoribosyltransferase: purF (CGERO_02020).
2) 5-Phosphoribosylamine => 5'-Phosphoribosylglycinamide. ATP + 5-Phosphoribosylamine + Glycine <=> ADP + Orthophosphate + 5'-Phosphoribosylglycinamide (R04144, EC 6.3.4.13). Catalysed by phosphoribosylamine---glycine ligase: purD (CGERO_01875).
3) 5'-Phosphoribosylglycinamide => 5'-Phosphoribosyl-N-formylglycinamide. 10-Formyltetrahydrofolate + 5'-Phosphoribosylglycinamide <=> Tetrahydrofolate + 5'-Phosphoribosyl-N-formylglycinamide (R04325, EC 2.1.2.2). Catalysed by phosphoribosylglycinamide formyltransferase 1: purN (CGERO_03465). Alternatively: Formate + ATP + 5'-Phosphoribosylglycinamide <=> ADP + Orthophosphate + 5'-Phosphoribosyl-N-formylglycinamide (R06974, EC 6.3.1.21). Catalysed by phosphoribosylglycinamide formyltransferase 2: purT (CGERO_01430).
4) 5'-Phosphoribosyl-N-formylglycinamide => 2-(Formamido)-N1-(5'-phosphoribosyl)acetamidine. ATP + 5'-Phosphoribosyl-N-formylglycinamide + L-Glutamine + H2O <=> ADP + Orthophosphate + 2-(Formamido)-N1-(5'-phosphoribosyl)acetamidine + L-Glutamate (R04463, EC 6.3.5.3). Catalysed by phosphoribosylformylglycinamidine synthase subunit PurS: CGERO_01965; phosphoribosylformylglycinamidine synthase subunit PurQ / glutaminase: purQ (CGERO_01970); phosphoribosylformylglycinamidine synthase subunit PurL: purL (CGERO_01975).
5) 2-(Formamido)-N1-(5'-phosphoribosyl)acetamidine => Aminoimidazole ribotide. ATP + 2-(Formamido)-N1-(5'-phosphoribosyl)acetamidine <=> ADP + Orthophosphate + Aminoimidazole ribotide (R04208, EC 6.3.3.1). Catalysed by phosphoribosylformylglycinamidine cyclo-ligase: purM (CGERO_02025).
6) Aminoimidazole ribotide => 5-Carboxyamino-1-(5-phospho-D-ribosyl)imidazole. ATP + Aminoimidazole ribotide + HCO3- <=> ADP + Orthophosphate + 5-Carboxyamino-1-(5-phospho-D-ribosyl)imidazole (R07404, EC 6.3.4.18). Catalysed by 5-(carboxyamino)imidazole ribonucleotide synthase: purK (CGERO_02625).
7) 5-Carboxyamino-1-(5-phospho-D-ribosyl)imidazole <=> 1-(5-Phospho-D-ribosyl)-5-amino-4-imidazolecarboxylate (R07405, EC 5.4.99.18). Catalysed by 5-(carboxyamino)imidazole ribonucleotide mutase: purE (CGERO_02630).
8) 1-(5-Phospho-D-ribosyl)-5-amino-4-imidazolecarboxylate <=> 1-(5'-Phosphoribosyl)-5-amino-4-(N-succinocarboxamide)-imidazole. ATP + 1-(5-Phospho-D-ribosyl)-5-amino-4-imidazolecarboxylate + L-Aspartate <=> ADP + Orthophosphate + 1-(5'-Phosphoribosyl)-5-amino-4-(N-succinocarboxamide)-imidazole (R04591, EC 6.3.2.6). Catalysed by phosphoribosylaminoimidazole-succinocarboxamide synthase: purC (CGERO_01930).
9) 1-(5'-Phosphoribosyl)-5-amino-4-(N-succinocarboxamide)-imidazole <=> 1-(5'-Phosphoribosyl)-5-amino-4-imidazolecarboxamide. 1-(5'-Phosphoribosyl)-5-amino-4-(N-succinocarboxamide)-imidazole <=> Fumarate + 1-(5'-Phosphoribosyl)-5-amino-4-imidazolecarboxamide (R04559, EC 4.3.2.2). Catalysed by adenylosuccinate lyase: purB (CGERO_01925).
10) 1-(5'-Phosphoribosyl)-5-amino-4-imidazolecarboxamide => 1-(5'-Phosphoribosyl)-5-formamido-4-imidazolecarboxamide. 10-Formyltetrahydrofolate + 1-(5'-Phosphoribosyl)-5-amino-4-imidazolecarboxamide <=> Tetrahydrofolate + 1-(5'-Phosphoribosyl)-5-formamido-4-imidazolecarboxamide (R04560, EC 2.1.2.3). Catalysed by phosphoribosylaminoimidazolecarboxamide formyltransferase / IMP cyclohydrolase: purH (CGERO_03470).
11) 1-(5'-Phosphoribosyl)-5-formamido-4-imidazolecarboxamide <=> IMP. IMP + H2O <=> 1-(5'-Phosphoribosyl)-5-formamido-4-imidazolecarboxamide (R01127, EC 3.5.4.10). Catalysed by phosphoribosylaminoimidazolecarboxamide formyltransferase / IMP cyclohydrolase: purH.

## Reaction sequence 2
1) IMP => Xanthosine 5'-phosphate. IMP + NAD+ + H2O <=> Xanthosine 5'-phosphate + NADH + H+ (R01130, EC 1.1.1.205). Catalysed by IMP dehydrogenase: CGERO_08665, guaB (CGERO_08670).
2) Xanthosine 5'-phosphate => GMP. ATP + Xanthosine 5'-phosphate + Ammonia <=> AMP + Diphosphate + GMP (R01230, EC 6.3.5.2). Catalysed by GMP synthase (glutamine-hydrolysing): guaA1 (CGERO_05745), guaA2 (CGERO_08655). Alternatively: ATP + Xanthosine 5'-phosphate + L-Glutamine + H2O <=> AMP + Diphosphate + GMP + L-Glutamate (R01231, EC 6.3.5.2). Catalysed by GMP synthase (glutamine-hydrolysing): guaA1, guaA2.
3) GMP <=> GDP. ATP + GMP <=> ADP + GDP (R00332, EC 2.7.4.8). Catalysed by guanylate kinase: gmk (CGERO_06000).
4) GDP <=> GTP. ATP + GDP <=> ADP + GTP (R00330, EC 2.7.4.6). Catalysed by nucleoside-diphosphate kinase: ndk (CGERO_08240).

## Reaction sequence 3
1) IMP => N6-(1,2-Dicarboxyethyl)-AMP. GTP + IMP + L-Aspartate <=> GDP + Orthophosphate + N6-(1,2-Dicarboxyethyl)-AMP (R01135, EC 6.3.4.4). Catalysed by adenylosuccinate synthase: purA (CGERO_01410).
2) N6-(1,2-Dicarboxyethyl)-AMP => AMP. N6-(1,2-Dicarboxyethyl)-AMP <=> Fumarate + AMP (R01083, EC 4.3.2.2). Catalysed by adenylosuccinate lyase: purB.
3) AMP <=> ADP. ATP + AMP <=> 2 ADP (R00127, EC 2.7.4.3). Catalysed by adenylate kinase: adk (CGERO_08880).
4) ADP <=> ATP. ATP + NDP <=> ADP + Nucleoside triphosphate (R00331, EC 2.7.4.6). Catalysed by nucleoside-diphosphate kinase: ndk.

## Reaction sequence 4
1) ADP => dADP. dADP + Thioredoxin disulfide + H2O <=> Thioredoxin + ADP (R02017, EC 1.17.4.1). Catalysed by ribonucleoside-diphosphate reductase alpha chain: nrdE2 (CGERO_08575); ribonucleoside-diphosphate reductase beta chain: nrdF2 (CGERO_08565).
2) dADP <=> dATP. ATP + dADP <=> ADP + dATP (R01137, EC 2.7.4.6). Catalysed by nucleoside-diphosphate kinase: ndk.
3) New starting compound: GDP => dGDP. dGDP + Thioredoxin disulfide + H2O <=> GDP + Thioredoxin (R02019, EC 1.17.4.1). Catalysed by ribonucleoside-diphosphate reductase alpha chain: nrdE2; ribonucleoside-diphosphate reductase beta chain: nrdF2.
4) dGDP <=> dGTP. ATP + dGDP <=> ADP + dGTP (R01857, EC 2.7.4.6). Catalysed by nucleoside-diphosphate kinase: ndk.
5) New starting compound: CDP => dCDP. dCDP + Thioredoxin disulfide + H2O <=> Thioredoxin + CDP (R02024, EC 1.17.4.1). Catalysed by ribonucleoside-diphosphate reductase alpha chain: nrdE2; ribonucleoside-diphosphate reductase beta chain: nrdF2.
6) dCDP => dCTP. ATP + dCDP <=> ADP + dCTP (R02326, EC 2.7.4.6). Catalysed by nucleoside-diphosphate kinase: ndk.
7) New starting compound: UDP => dUDP. dUDP + Thioredoxin disulfide + H2O <=> Thioredoxin + UDP (R02018, EC 1.17.4.1). Catalysed by ribonucleoside-diphosphate reductase alpha chain: nrdE2; ribonucleoside-diphosphate reductase beta chain: nrdF2.
8) dUDP => dUTP. ATP + dUDP <=> ADP + dUTP (R02331, EC 2.7.4.6). Catalysed by nucleoside-diphosphate kinase: ndk.

## Reaction sequence 5 (genes listed for only part of it)
1) AMP => IMP. Reaction R00181. No gene is listed for this step.
2) IMP => Inosine. IMP + H2O <=> Inosine + Orthophosphate (R01126, EC 3.1.3.5). Catalysed by 5'-nucleotidase: nagD (CGERO_07790).
3) From the substrate of step 1: AMP => Adenosine. AMP + H2O <=> Adenosine + Orthophosphate (R00183, EC 3.1.3.5). Catalysed by 5'-nucleotidase: nagD.
4) Adenosine => Inosine. Adenosine + H2O <=> Inosine + Ammonia (R01560, EC 3.5.4.4). Catalysed by purine-nucleoside/S-methyl-5'-thioadenosine phosphorylase / adenosine deaminase: yfiH (CGERO_07315).
5) Inosine <=> Hypoxanthine. Inosine + Orthophosphate <=> Hypoxanthine + alpha-D-Ribose 1-phosphate (R01863, EC 2.4.2.1). Catalysed by purine-nucleoside/S-methyl-5'-thioadenosine phosphorylase / adenosine deaminase: yfiH.
6) Hypoxanthine => Xanthine. Reaction R01768 or R01769. No gene is listed for this step.
7) Xanthine => Urate. Reaction R02103 or R02107. No gene is listed for this step.

## Reaction sequence 6 (genes listed for only part of it)
1) GMP => Guanosine. GMP + H2O <=> Guanosine + Orthophosphate (R01227, EC 3.1.3.5). Catalysed by 5'-nucleotidase: nagD.
2) Guanosine <=> Guanine. Guanosine + Orthophosphate <=> Guanine + alpha-D-Ribose 1-phosphate (R02147, EC 2.4.2.1). Catalysed by purine-nucleoside/S-methyl-5'-thioadenosine phosphorylase / adenosine deaminase: yfiH.
3) Guanine => Xanthine. Reaction R01676. No gene is listed for this step.
4) Xanthine => Urate. Reaction R02103 or R02107. No gene is listed for this step.

## Further reactions
D-Ribose 5-phosphate => 5-Phospho-alpha-D-ribose 1-diphosphate. ATP + D-Ribose 5-phosphate <=> AMP + 5-Phospho-alpha-D-ribose 1-diphosphate (R01049, EC 2.7.6.1). Catalysed by ribose-phosphate pyrophosphokinase: prs (CGERO_03750).
1-(5'-Phosphoribosyl)-5-amino-4-imidazolecarboxamide <=> 5-Amino-4-imidazolecarboxyamide. 1-(5'-Phosphoribosyl)-5-amino-4-imidazolecarboxamide + Diphosphate <=> 5-Amino-4-imidazolecarboxyamide + 5-Phospho-alpha-D-ribose 1-diphosphate (R04378, EC 2.4.2.7). Catalysed by adenine phosphoribosyltransferase: apt (CGERO_06165).
Hypoxanthine => IMP. IMP + Diphosphate <=> Hypoxanthine + 5-Phospho-alpha-D-ribose 1-diphosphate (R01132, EC 2.4.2.8). Catalysed by hypoxanthine phosphoribosyltransferase: hpt (CGERO_01590).
dAMP <=> dADP. ATP + dAMP <=> ADP + dADP (R01547, EC 2.7.4.3). Catalysed by adenylate kinase: adk.
dAMP <=> Deoxyadenosine. dAMP + H2O <=> Deoxyadenosine + Orthophosphate (R02088, EC 3.1.3.5). Catalysed by 5'-nucleotidase: nagD.
AMP <=> Adenine. AMP + Diphosphate <=> Adenine + 5-Phospho-alpha-D-ribose 1-diphosphate (R00190, EC 2.4.2.7). Catalysed by adenine phosphoribosyltransferase: apt.
Inosine => Hypoxanthine. Inosine + H2O <=> Hypoxanthine + D-Ribose (R01770, EC 3.2.2.1, 3.2.2.2). Catalysed by purine nucleosidase: rihA3 (CGERO_09465); inosine/uridine nucleosidase: rihA1 (CGERO_01660).
Adenosine => Adenine. Adenosine + H2O <=> Adenine + D-Ribose (R01245, EC 3.2.2.1). Catalysed by purine nucleosidase: rihA3.
Adenosine <=> Adenine. Adenosine + Orthophosphate <=> Adenine + alpha-D-Ribose 1-phosphate (R01561, EC 2.4.2.1). Catalysed by purine-nucleoside/S-methyl-5'-thioadenosine phosphorylase / adenosine deaminase: yfiH.
Xanthine => Xanthosine 5'-phosphate. Xanthosine 5'-phosphate + Diphosphate <=> Xanthine + 5-Phospho-alpha-D-ribose 1-diphosphate (R02142, EC 2.4.2.8). Catalysed by hypoxanthine phosphoribosyltransferase: hpt.
Xanthosine 5'-phosphate => Xanthosine. Xanthosine 5'-phosphate + H2O <=> Xanthosine + Orthophosphate (R02719, EC 3.1.3.5). Catalysed by 5'-nucleotidase: nagD.
Xanthosine => Xanthine. Xanthosine + H2O <=> Xanthine + D-Ribose (R02143, EC 3.2.2.1). Catalysed by purine nucleosidase: rihA3.
ADP => P1,P4-Bis(5'-adenosyl)tetraphosphate. ADP + ATP <=> Orthophosphate + P1,P4-Bis(5'-adenosyl)tetraphosphate (R00126, EC 2.7.7.53). Catalysed by ATP adenylyltransferase: CGERO_06255.
ATP => 3',5'-Cyclic AMP. ATP <=> 3',5'-Cyclic AMP + Diphosphate (R00089, EC 4.6.1.1). Catalysed by adenylate cyclase: cyaB (CGERO_09910).
Guanosine => Guanine. Guanosine + H2O <=> Guanine + D-Ribose (R01677, EC 3.2.2.1). Catalysed by purine nucleosidase: rihA3.
Guanine => GMP. GMP + Diphosphate <=> Guanine + 5-Phospho-alpha-D-ribose 1-diphosphate (R01229, EC 2.4.2.8). Catalysed by hypoxanthine phosphoribosyltransferase: hpt.
dGTP => dGMP. dGTP + H2O <=> dGMP + Diphosphate (R01855, EC 3.6.1.-). Catalysed by XTP/dITP diphosphohydrolase: rdgB (CGERO_08500).
dGMP <=> Deoxyguanosine. dGMP + H2O <=> Deoxyguanosine + Orthophosphate (R01968, EC 3.1.3.5). Catalysed by 5'-nucleotidase: nagD.
dGMP <=> dGDP. ATP + dGMP <=> ADP + dGDP (R02090, EC 2.7.4.8). Catalysed by guanylate kinase: gmk.
N6-Succino-2-amino-2'-deoxyadenylate => dZMP. N6-Succino-2-amino-2'-deoxyadenylate <=> dZMP + Fumarate (R12851, EC 4.3.2.2). Catalysed by adenylosuccinate lyase: purB.
dZMP => dZDP. dZMP + ATP <=> dZDP + ADP (R12852, EC 2.7.4.8). Catalysed by guanylate kinase: gmk.
dZDP => dZTP. dZDP + ATP <=> dZTP + ADP (R12853, EC 2.7.4.6). Catalysed by nucleoside-diphosphate kinase: ndk.
dGTP => Deoxyguanosine. dGTP + H2O <=> Deoxyguanosine + Triphosphate (R01856, EC 3.1.5.1). Catalysed by dGTPase: dgt (CGERO_07865).
GTP => Guanosine 3'-diphosphate 5'-triphosphate. ATP + GTP <=> AMP + Guanosine 3'-diphosphate 5'-triphosphate (R00429, EC 2.7.6.5). Catalysed by GTP diphosphokinase / guanosine-3',5'-bis(diphosphate) 3'-diphosphatase: relA2 (CGERO_06160).
Guanosine 3'-diphosphate 5'-triphosphate <=> Guanosine 3',5'-bis(diphosphate). Guanosine 3'-diphosphate 5'-triphosphate + H2O <=> Guanosine 3',5'-bis(diphosphate) + Orthophosphate (R03409, EC 3.6.1.11, 3.6.1.40). Catalysed by exopolyphosphatase / guanosine-5'-triphosphate,3'-diphosphate pyrophosphatase: gppA1 (CGERO_03815), gppA2 (CGERO_09745).
Guanosine 3',5'-bis(diphosphate) <=> GDP. Guanosine 3',5'-bis(diphosphate) + H2O <=> GDP + Diphosphate (R00336, EC 3.1.7.2). Catalysed by GTP diphosphokinase / guanosine-3',5'-bis(diphosphate) 3'-diphosphatase: relA2.
GTP => 3',5'-Cyclic GMP. GTP <=> 3',5'-Cyclic GMP + Diphosphate (R00434, EC 4.6.1.1). Catalysed by adenylate cyclase: cyaB.
IDP <=> ITP. ATP + IDP <=> ADP + ITP (R00722, EC 2.7.4.6). Catalysed by nucleoside-diphosphate kinase: ndk.
ITP => IMP. ITP + H2O <=> IMP + Diphosphate (R00720, EC 3.6.1.66). Catalysed by XTP/dITP diphosphohydrolase: rdgB.
alpha-D-Ribose 1-phosphate <=> D-Ribose 5-phosphate (R01057, EC 5.4.2.2). Catalysed by phosphoglucomutase: pgm (CGERO_02215).
XTP => Xanthosine 5'-phosphate. XTP + H2O <=> Xanthosine 5'-phosphate + Diphosphate (R02720, EC 3.6.1.66). Catalysed by XTP/dITP diphosphohydrolase: rdgB.
dIDP <=> dITP. ATP + dIDP <=> ADP + dITP (R03530, EC 2.7.4.6). Catalysed by nucleoside-diphosphate kinase: ndk.
dITP => 2'-Deoxyinosine 5'-phosphate. dITP + H2O <=> 2'-Deoxyinosine 5'-phosphate + Diphosphate (R03531, EC 3.6.1.66). Catalysed by XTP/dITP diphosphohydrolase: rdgB.
Adenylyl sulfate => P1,P4-Bis(5'-adenosyl)tetraphosphate. Adenylyl sulfate + ATP <=> Sulfate + P1,P4-Bis(5'-adenosyl)tetraphosphate (R01618, EC 2.7.7.53). Catalysed by ATP adenylyltransferase: CGERO_06255.

The pathway described above: Purine metabolism - Corynebacterium geronticis
KEGG pathway cgk00230
Class: Metabolism > Nucleotide metabolism

## Modules complete in this genome
De novo purine biosynthesis, PRPP + glutamine => IMP (M00048)
Adenine ribonucleotide biosynthesis, IMP => ADP,ATP (M00049)
Guanine ribonucleotide biosynthesis, IMP => GDP,GTP (M00050)
Deoxyribonucleotide biosynthesis, ADP/GDP/CDP/UDP => dATP/dGTP/dCTP/dUTP (M00053)
PRPP biosynthesis, ribose-5P => PRPP (M00005)
